Organism: Phyllostachys edulis
Source: MapMan bin assignment (PLAZA 5.0)

Genes assigned to this bin (1):
- PH02Gene30637

MapMan bin: Protein translocation > mitochondrion > outer mitochondrion membrane TOM translocation system > component Tom22
Identifier: 23.2.1.4
Parent bin: Protein translocation > mitochondrion > outer mitochondrion membrane TOM translocation system
